# Solyc11g008560.1 targets (part 3 of 5)

Organism: Solanum lycopersicum
Source: PlantRegMap
Method: promoter scan with the factor's binding motif, no further support

Genes with the motif in their promoter, continued:
Solyc05g055120.2, Solyc05g055140.1, Solyc05g055160.2, Solyc05g055190.1, Solyc05g055350.2, Solyc05g055370.1, Solyc05g055470.2, Solyc05g055650.2, Solyc05g055670.1, Solyc05g055710.2, Solyc05g055730.2, Solyc05g055800.2, Solyc05g055810.2, Solyc05g055850.2, Solyc05g055860.2, Solyc05g055910.2, Solyc05g056030.2, Solyc05g056070.2, Solyc05g056140.2, Solyc05g056200.1, Solyc05g056210.2, Solyc05g056260.2, Solyc05g056300.2, Solyc05g056430.1, Solyc05g056480.2,
Solyc05g056520.2, Solyc05g056590.2, Solyc06g005000.2, Solyc06g005240.2, Solyc06g005260.2, Solyc06g005280.1, Solyc06g005300.2, Solyc06g005310.2, Solyc06g005330.2, Solyc06g005380.2, Solyc06g005400.1, Solyc06g005460.1, Solyc06g005490.2, Solyc06g005510.2, Solyc06g005540.1, Solyc06g005580.2, Solyc06g005640.1, Solyc06g005660.1, Solyc06g005670.2, Solyc06g005680.2, Solyc06g005690.1, Solyc06g005700.1, Solyc06g005760.1, Solyc06g005790.2, Solyc06g005820.2,
Solyc06g005850.2, Solyc06g005900.2, Solyc06g005910.2, Solyc06g005960.2, Solyc06g006020.1, Solyc06g006030.1, Solyc06g006040.1, Solyc06g007130.2, Solyc06g007170.2, Solyc06g007190.2, Solyc06g007290.1, Solyc06g007360.2, Solyc06g007400.1, Solyc06g007470.2, Solyc06g007480.2, Solyc06g007490.1, Solyc06g007550.1, Solyc06g007560.1, Solyc06g007590.2, Solyc06g007640.2, Solyc06g007670.2, Solyc06g007700.2, Solyc06g007740.1, Solyc06g007750.1, Solyc06g007760.2,
Solyc06g007770.2, Solyc06g007890.2, Solyc06g007950.2, Solyc06g008040.2, Solyc06g008060.1, Solyc06g008090.2, Solyc06g008100.2, Solyc06g008150.2, Solyc06g008220.2, Solyc06g008310.2, Solyc06g008340.2, Solyc06g008360.2, Solyc06g008480.1, Solyc06g008530.1, Solyc06g008560.1, Solyc06g008580.2, Solyc06g008640.2, Solyc06g008650.2, Solyc06g008700.2, Solyc06g008720.2, Solyc06g008740.2, Solyc06g008830.1, Solyc06g008880.2, Solyc06g008920.2, Solyc06g009030.1,
Solyc06g009070.2, Solyc06g009140.2, Solyc06g009150.1, Solyc06g009170.2, Solyc06g009200.2, Solyc06g009390.2, Solyc06g009500.1, Solyc06g009510.1, Solyc06g009530.2, Solyc06g009540.1, Solyc06g009600.1, Solyc06g009650.2, Solyc06g009660.2, Solyc06g009690.1, Solyc06g009700.1, Solyc06g009710.2, Solyc06g009770.1, Solyc06g009790.2, Solyc06g009820.2, Solyc06g009900.1, Solyc06g009970.2, Solyc06g009990.1, Solyc06g010020.1, Solyc06g010050.1, Solyc06g010060.1,
Solyc06g010190.1, Solyc06g010230.2, Solyc06g011280.2, Solyc06g011320.1, Solyc06g011400.2, Solyc06g016760.1, Solyc06g016790.1, Solyc06g016850.1, Solyc06g017950.1, Solyc06g017970.2, Solyc06g018010.1, Solyc06g018020.1, Solyc06g019180.1, Solyc06g024300.1, Solyc06g024310.1, Solyc06g030530.2, Solyc06g030540.2, Solyc06g030560.1, Solyc06g030580.2, Solyc06g030620.1, Solyc06g031680.2, Solyc06g033790.1, Solyc06g033840.1, Solyc06g033870.1, Solyc06g033980.2,
Solyc06g034080.2, Solyc06g034100.2, Solyc06g034410.2, Solyc06g035570.1, Solyc06g035640.1, Solyc06g035660.1, Solyc06g035670.1, Solyc06g035790.2, Solyc06g035800.1, Solyc06g035990.2, Solyc06g036070.2, Solyc06g036190.1, Solyc06g036220.1, Solyc06g036240.1, Solyc06g036300.2, Solyc06g036330.1, Solyc06g036340.2, Solyc06g036350.2, Solyc06g036660.1, Solyc06g036710.1, Solyc06g036720.2, Solyc06g036780.2, Solyc06g042970.1, Solyc06g042980.2, Solyc06g043140.2,
Solyc06g043170.2, Solyc06g043250.2, Solyc06g043270.1, Solyc06g048430.2, Solyc06g048470.2, Solyc06g048550.1, Solyc06g048610.2, Solyc06g048680.1, Solyc06g048720.1, Solyc06g048750.2, Solyc06g048760.1, Solyc06g048790.1, Solyc06g048870.1, Solyc06g048880.1, Solyc06g048920.2, Solyc06g048930.2, Solyc06g048950.2, Solyc06g049030.2, Solyc06g049040.2, Solyc06g050180.1, Solyc06g050220.2, Solyc06g050250.1, Solyc06g050330.1, Solyc06g050340.2, Solyc06g050410.1,
Solyc06g050460.1, Solyc06g050470.1, Solyc06g050500.2, Solyc06g050570.1, Solyc06g050630.2, Solyc06g050750.1, Solyc06g050770.2, Solyc06g050780.1, Solyc06g050850.1, Solyc06g050890.1, Solyc06g050970.1, Solyc06g050990.2, Solyc06g051000.2, Solyc06g051070.1, Solyc06g051080.2, Solyc06g051210.2, Solyc06g051220.1, Solyc06g051330.1, Solyc06g051340.1, Solyc06g051350.2, Solyc06g051430.2, Solyc06g051450.1, Solyc06g051500.2, Solyc06g051510.2, Solyc06g051540.2,
Solyc06g051570.2, Solyc06g051630.2, Solyc06g051710.1, Solyc06g051720.2, Solyc06g051900.2, Solyc06g052010.1, Solyc06g052040.2, Solyc06g052050.2, Solyc06g052060.2, Solyc06g052070.2, Solyc06g053140.2, Solyc06g053190.2, Solyc06g053240.2, Solyc06g053250.1, Solyc06g053260.1, Solyc06g053280.1, Solyc06g053290.1, Solyc06g053310.2, Solyc06g053320.2, Solyc06g053330.2, Solyc06g053340.2, Solyc06g053390.2, Solyc06g053430.2, Solyc06g053560.2, Solyc06g053620.2,
Solyc06g053630.2, Solyc06g053680.1, Solyc06g053720.1, Solyc06g053790.2, Solyc06g053880.1, Solyc06g053930.2, Solyc06g054070.2, Solyc06g054130.1, Solyc06g054140.2, Solyc06g054210.1, Solyc06g054220.2, Solyc06g054240.2, Solyc06g054310.1, Solyc06g054360.1, Solyc06g054370.1, Solyc06g054390.2, Solyc06g054460.1, Solyc06g054480.2, Solyc06g054500.1, Solyc06g054550.2, Solyc06g054610.1, Solyc06g054640.1, Solyc06g054690.2, Solyc06g059700.2, Solyc06g059750.2,
Solyc06g059860.2, Solyc06g059870.1, Solyc06g059940.1, Solyc06g060100.2, Solyc06g060170.2, Solyc06g060200.1, Solyc06g060270.2, Solyc06g060350.2, Solyc06g060370.2, Solyc06g060440.1, Solyc06g060450.2, Solyc06g060500.1, Solyc06g060510.1, Solyc06g060540.2, Solyc06g060620.2, Solyc06g060630.1, Solyc06g060690.2, Solyc06g060720.2, Solyc06g060740.1, Solyc06g060820.1, Solyc06g060840.1, Solyc06g060850.2, Solyc06g060880.2, Solyc06g060910.1, Solyc06g060940.1,
Solyc06g061020.2, Solyc06g061030.2, Solyc06g061040.2, Solyc06g061230.2, Solyc06g061250.1, Solyc06g061260.1, Solyc06g061270.1, Solyc06g062420.2, Solyc06g062490.2, Solyc06g062590.2, Solyc06g062620.2, Solyc06g062660.2, Solyc06g062690.2, Solyc06g062760.2, Solyc06g062880.1, Solyc06g062940.2, Solyc06g062950.1, Solyc06g063000.2, Solyc06g063030.2, Solyc06g063080.1, Solyc06g063090.2, Solyc06g063110.1, Solyc06g063120.2, Solyc06g063150.2, Solyc06g063240.2,
Solyc06g063260.2, Solyc06g063290.2, Solyc06g064430.1, Solyc06g064460.2, Solyc06g064470.2, Solyc06g064490.2, Solyc06g064540.1, Solyc06g064610.1, Solyc06g064650.2, Solyc06g064700.1, Solyc06g064730.1, Solyc06g064770.1, Solyc06g064780.1, Solyc06g064840.2, Solyc06g064870.2, Solyc06g065020.2, Solyc06g065030.2, Solyc06g065080.1, Solyc06g065100.2, Solyc06g065230.2, Solyc06g065270.2, Solyc06g065290.2, Solyc06g065310.2, Solyc06g065320.2, Solyc06g065400.2,
Solyc06g065420.1, Solyc06g065450.2, Solyc06g065580.2, Solyc06g065650.2, Solyc06g065740.2, Solyc06g065770.1, Solyc06g065870.2, Solyc06g065880.1, Solyc06g065910.2, Solyc06g066020.2, Solyc06g066080.1, Solyc06g066110.1, Solyc06g066130.1, Solyc06g066180.2, Solyc06g066230.2, Solyc06g066270.1, Solyc06g066320.2, Solyc06g066340.2, Solyc06g066350.1, Solyc06g066410.2, Solyc06g066420.2, Solyc06g066560.1, Solyc06g066580.2, Solyc06g066600.2, Solyc06g066640.2,
Solyc06g066680.2, Solyc06g066790.2, Solyc06g066810.2, Solyc06g067860.2, Solyc06g067900.1, Solyc06g067940.2, Solyc06g068060.2, Solyc06g068080.2, Solyc06g068180.2, Solyc06g068220.2, Solyc06g068250.1, Solyc06g068330.1, Solyc06g068430.2, Solyc06g068480.2, Solyc06g068500.2, Solyc06g068510.1, Solyc06g068560.2, Solyc06g068570.2, Solyc06g068590.2, Solyc06g068650.2, Solyc06g068690.2, Solyc06g068700.2, Solyc06g068740.2, Solyc06g068840.2, Solyc06g068850.2,
Solyc06g068900.2, Solyc06g068970.2, Solyc06g068990.2, Solyc06g069020.2, Solyc06g069050.1, Solyc06g069060.1, Solyc06g069120.2, Solyc06g069220.1, Solyc06g069270.1, Solyc06g069300.1, Solyc06g069310.2, Solyc06g069360.2, Solyc06g069380.2, Solyc06g069400.2, Solyc06g069440.2, Solyc06g069450.2, Solyc06g069470.2, Solyc06g069830.1, Solyc06g069860.2, Solyc06g069900.2, Solyc06g070910.2, Solyc06g070930.2, Solyc06g070970.2, Solyc06g071040.2, Solyc06g071110.2,
Solyc06g071130.2, Solyc06g071170.2, Solyc06g071210.2, Solyc06g071310.2, Solyc06g071370.1, Solyc06g071410.2, Solyc06g071430.2, Solyc06g071440.2, Solyc06g071470.2, Solyc06g071580.2, Solyc06g071590.2, Solyc06g071600.2, Solyc06g071610.1, Solyc06g071690.2, Solyc06g071710.1, Solyc06g071720.1, Solyc06g071730.2, Solyc06g071740.1, Solyc06g071760.1, Solyc06g071780.2, Solyc06g071810.1, Solyc06g071840.1, Solyc06g071880.2, Solyc06g071900.2, Solyc06g071910.2,
Solyc06g071920.2, Solyc06g071980.2, Solyc06g071990.2, Solyc06g072010.1, Solyc06g072050.2, Solyc06g072070.1, Solyc06g072300.2, Solyc06g072310.2, Solyc06g072350.2, Solyc06g072400.1, Solyc06g072440.2, Solyc06g072460.1, Solyc06g072520.1, Solyc06g072530.2, Solyc06g072650.1, Solyc06g072660.2, Solyc06g072670.2, Solyc06g072700.2, Solyc06g072770.2, Solyc06g072800.2, Solyc06g072830.2, Solyc06g072930.2, Solyc06g072970.2, Solyc06g073150.2, Solyc06g073210.2,
Solyc06g073220.1, Solyc06g073230.2, Solyc06g073310.2, Solyc06g073350.2, Solyc06g073380.2, Solyc06g073420.2, Solyc06g073470.2, Solyc06g073520.2, Solyc06g073630.2, Solyc06g073770.1, Solyc06g073840.2, Solyc06g073860.1, Solyc06g073870.2, Solyc06g073890.2, Solyc06g073930.2, Solyc06g073970.1, Solyc06g073980.2, Solyc06g073990.1, Solyc06g074010.2, Solyc06g074070.2, Solyc06g074080.2, Solyc06g074110.2, Solyc06g074140.1, Solyc06g074170.2, Solyc06g074220.2,
Solyc06g074340.2, Solyc06g074370.1, Solyc06g074470.2, Solyc06g074500.1, Solyc06g074610.1, Solyc06g074630.2, Solyc06g074650.2, Solyc06g074660.1, Solyc06g074700.2, Solyc06g074720.2, Solyc06g074750.1, Solyc06g074810.2, Solyc06g074830.1, Solyc06g074850.2, Solyc06g075030.1, Solyc06g075060.1, Solyc06g075070.2, Solyc06g075120.1, Solyc06g075140.2, Solyc06g075160.2, Solyc06g075180.1, Solyc06g075210.2, Solyc06g075220.1, Solyc06g075240.1, Solyc06g075250.2,
Solyc06g075260.2, Solyc06g075280.2, Solyc06g075360.2, Solyc06g075440.1, Solyc06g075460.2, Solyc06g075490.1, Solyc06g075640.1, Solyc06g075730.1, Solyc06g075760.1, Solyc06g075770.1, Solyc06g075800.1, Solyc06g075980.2, Solyc06g076050.2, Solyc06g076060.1, Solyc06g076080.1, Solyc06g076090.2, Solyc06g076100.2, Solyc06g076170.2, Solyc06g076180.1, Solyc06g076200.1, Solyc06g076260.2, Solyc06g076270.2, Solyc06g076280.1, Solyc06g076340.2, Solyc06g076370.2,
Solyc06g076400.2, Solyc06g076530.1, Solyc06g076600.1, Solyc06g076610.2, Solyc06g076620.2, Solyc06g076640.2, Solyc06g076670.2, Solyc06g076790.1, Solyc06g076800.2, Solyc06g076840.1, Solyc06g076870.2, Solyc06g076960.1, Solyc06g082070.2, Solyc06g082120.2, Solyc06g082130.2, Solyc06g082160.2, Solyc06g082180.1, Solyc06g082230.2, Solyc06g082240.2, Solyc06g082280.2, Solyc06g082390.2, Solyc06g082400.1, Solyc06g082490.2, Solyc06g082520.2, Solyc06g082530.1,
Solyc06g082730.2, Solyc06g082860.2, Solyc06g082920.2, Solyc06g082970.2, Solyc06g083020.1, Solyc06g083100.1, Solyc06g083140.2, Solyc06g083170.2, Solyc06g083180.2, Solyc06g083260.2, Solyc06g083280.1, Solyc06g083290.1, Solyc06g083330.2, Solyc06g083370.2, Solyc06g083390.2, Solyc06g083500.2, Solyc06g083570.2, Solyc06g083630.2, Solyc06g083720.1, Solyc06g083730.2, Solyc06g083750.2, Solyc06g083790.2, Solyc06g083810.2, Solyc06g083820.2, Solyc06g083830.2,
Solyc06g084110.1, Solyc06g084120.2, Solyc06g084140.2, Solyc06g084150.2, Solyc06g084200.1, Solyc06g084260.2, Solyc06g084290.2, Solyc06g084360.2, Solyc06g084440.2, Solyc06g084470.2, Solyc06g084480.2, Solyc06g084560.1, Solyc06g084570.2, Solyc06g084580.1, Solyc07g005000.2, Solyc07g005010.2, Solyc07g005120.2, Solyc07g005150.1, Solyc07g005170.1, Solyc07g005180.2, Solyc07g005220.1, Solyc07g005240.2, Solyc07g005270.2, Solyc07g005360.2, Solyc07g005400.2,
Solyc07g005440.1, Solyc07g005450.2, Solyc07g005500.2, Solyc07g005520.1, Solyc07g005540.1, Solyc07g005690.2, Solyc07g005740.1, Solyc07g005770.2, Solyc07g005820.2, Solyc07g005830.2, Solyc07g005940.2, Solyc07g006050.1, Solyc07g006090.1, Solyc07g006100.2, Solyc07g006110.2, Solyc07g006220.1, Solyc07g006280.2, Solyc07g006340.2, Solyc07g006370.1, Solyc07g006510.2, Solyc07g006530.2, Solyc07g006570.2, Solyc07g006620.2, Solyc07g006630.2, Solyc07g006700.1,
Solyc07g006710.1, Solyc07g006740.2, Solyc07g006770.2, Solyc07g006780.2, Solyc07g006790.2, Solyc07g006920.2, Solyc07g007160.2, Solyc07g007200.2, Solyc07g007350.1, Solyc07g007390.2, Solyc07g007400.2, Solyc07g007430.2, Solyc07g007500.2, Solyc07g007630.2, Solyc07g007660.1, Solyc07g007810.2, Solyc07g007920.1, Solyc07g007950.1, Solyc07g007960.2, Solyc07g007980.2, Solyc07g007990.2, Solyc07g008050.2, Solyc07g008110.2, Solyc07g008120.2, Solyc07g008150.2,
Solyc07g008170.2, Solyc07g008270.2, Solyc07g008290.2, Solyc07g008330.2, Solyc07g008360.1, Solyc07g008390.1, Solyc07g008420.2, Solyc07g008470.2, Solyc07g008500.1, Solyc07g008510.1, Solyc07g008540.2, Solyc07g008550.2, Solyc07g008570.2, Solyc07g008640.1, Solyc07g008740.1, Solyc07g008770.2, Solyc07g008800.2, Solyc07g008910.2, Solyc07g008930.1, Solyc07g008940.2, Solyc07g008970.2, Solyc07g009090.2, Solyc07g009110.1, Solyc07g009130.2, Solyc07g009150.2,
Solyc07g009220.1, Solyc07g009300.1, Solyc07g009310.2, Solyc07g009390.1, Solyc07g009410.2, Solyc07g009430.1, Solyc07g009470.1, Solyc07g009530.1, Solyc07g009570.1, Solyc07g014590.2, Solyc07g014640.2, Solyc07g014650.2, Solyc07g014700.2, Solyc07g015840.1, Solyc07g015870.2, Solyc07g016040.1, Solyc07g016060.1, Solyc07g016090.1, Solyc07g016140.1, Solyc07g017220.2, Solyc07g017250.2, Solyc07g017280.1, Solyc07g017430.2, Solyc07g017470.1, Solyc07g017480.1,
Solyc07g017490.2, Solyc07g017530.2, Solyc07g017570.2, Solyc07g017590.1, Solyc07g017760.1, Solyc07g017810.1, Solyc07g017840.1, Solyc07g017900.2, Solyc07g017940.1, Solyc07g018030.1, Solyc07g018150.1, Solyc07g018180.1, Solyc07g018230.1, Solyc07g018240.1, Solyc07g018290.2, Solyc07g018320.1, Solyc07g018340.2, Solyc07g018350.2, Solyc07g018370.1, Solyc07g018400.2, Solyc07g019460.2, Solyc07g019490.1, Solyc07g019530.2, Solyc07g019650.2, Solyc07g019660.1,
Solyc07g019670.2, Solyc07g020740.1, Solyc07g020800.2, Solyc07g020830.1, Solyc07g021030.1, Solyc07g021390.1, Solyc07g021400.1, Solyc07g021490.1, Solyc07g021500.1, Solyc07g021610.1, Solyc07g021620.1, Solyc07g021640.1, Solyc07g021700.2, Solyc07g021710.2, Solyc07g021720.1, Solyc07g022790.2, Solyc07g024040.1, Solyc07g024070.1, Solyc07g025100.1, Solyc07g025130.1, Solyc07g025480.1, Solyc07g025490.1, Solyc07g025500.1, Solyc07g025520.2, Solyc07g025530.1,
Solyc07g026530.1, Solyc07g026560.1, Solyc07g026570.1, Solyc07g026600.1, Solyc07g026640.1, Solyc07g026710.1, Solyc07g026820.1, Solyc07g026900.1, Solyc07g026940.1, Solyc07g026950.2, Solyc07g032030.1, Solyc07g032040.1, Solyc07g032060.1, Solyc07g032140.1, Solyc07g032460.1, Solyc07g032490.2, Solyc07g032500.1, Solyc07g032600.1, Solyc07g032670.1, Solyc07g032680.1, Solyc07g032740.2, Solyc07g032830.1, Solyc07g037910.1, Solyc07g037960.1, Solyc07g038110.1,
Solyc07g038130.1, Solyc07g038150.1, Solyc07g038170.1, Solyc07g039310.1, Solyc07g039320.2, Solyc07g039340.2, Solyc07g039460.1, Solyc07g039500.2, Solyc07g039600.1, Solyc07g039660.1, Solyc07g040660.2, Solyc07g040700.1, Solyc07g040860.1, Solyc07g041030.1, Solyc07g041180.2, Solyc07g041430.1, Solyc07g041480.1, Solyc07g041610.1, Solyc07g041660.2, Solyc07g041670.1, Solyc07g041690.1, Solyc07g041780.2, Solyc07g041790.1, Solyc07g041820.1, Solyc07g041830.2,
Solyc07g041840.1, Solyc07g042000.2, Solyc07g042010.2, Solyc07g042030.1, Solyc07g042090.2, Solyc07g042160.2, Solyc07g042210.1, Solyc07g042390.1, Solyc07g042420.1, Solyc07g042470.2, Solyc07g042520.2, Solyc07g042600.1, Solyc07g042900.2, Solyc07g042920.1, Solyc07g042990.1, Solyc07g043010.1, Solyc07g043030.1, Solyc07g043100.1, Solyc07g043110.1, Solyc07g043140.1, Solyc07g043150.1, Solyc07g043180.1, Solyc07g043200.1, Solyc07g043320.2, Solyc07g043470.1,
Solyc07g043570.2, Solyc07g043620.2, Solyc07g044770.1, Solyc07g044850.2, Solyc07g044870.2, Solyc07g044900.1, Solyc07g044960.1, Solyc07g045010.2, Solyc07g045100.1, Solyc07g045200.1, Solyc07g045210.1, Solyc07g045220.2, Solyc07g045240.2, Solyc07g045370.2, Solyc07g045520.2, Solyc07g045530.1, Solyc07g045610.1, Solyc07g047670.2, Solyc07g047680.1, Solyc07g047730.2, Solyc07g047770.2, Solyc07g047790.2, Solyc07g047860.2, Solyc07g047870.1, Solyc07g047890.2,
Solyc07g047910.1, Solyc07g047970.2, Solyc07g047980.1, Solyc07g048120.2, Solyc07g049160.2, Solyc07g049200.2, Solyc07g049210.2, Solyc07g049260.2, Solyc07g049320.2, Solyc07g049400.1, Solyc07g049560.2, Solyc07g049590.2, Solyc07g049740.2, Solyc07g049750.2, Solyc07g051840.2, Solyc07g051860.1, Solyc07g051870.1, Solyc07g051950.2, Solyc07g051960.1, Solyc07g052000.1, Solyc07g052100.2, Solyc07g052220.1, Solyc07g052290.1, Solyc07g052300.2, Solyc07g052390.2,
Solyc07g052400.2, Solyc07g052440.2, Solyc07g052480.2, Solyc07g052490.2, Solyc07g052610.2, Solyc07g052720.2, Solyc07g052740.2, Solyc07g052750.1, Solyc07g052820.1, Solyc07g052860.1, Solyc07g052870.1, Solyc07g052970.2, Solyc07g053030.2, Solyc07g053040.1, Solyc07g053090.2, Solyc07g053150.2, Solyc07g053170.2, Solyc07g053220.1, Solyc07g053240.2, Solyc07g053390.1, Solyc07g053470.2, Solyc07g053480.2, Solyc07g053530.1, Solyc07g053540.1, Solyc07g053570.2,
Solyc07g053580.1, Solyc07g053620.2, Solyc07g053650.2, Solyc07g053800.2, Solyc07g053810.2, Solyc07g053930.1, Solyc07g054000.2, Solyc07g054090.2, Solyc07g054100.1, Solyc07g054170.2, Solyc07g054250.2, Solyc07g054280.1, Solyc07g054310.1, Solyc07g054450.2, Solyc07g054550.1, Solyc07g054560.1, Solyc07g054860.1, Solyc07g054950.1, Solyc07g054980.1, Solyc07g055020.2, Solyc07g055040.1, Solyc07g055150.2, Solyc07g055180.2, Solyc07g055280.2, Solyc07g055300.2,
Solyc07g055340.2, Solyc07g055350.2, Solyc07g055410.1, Solyc07g055440.1, Solyc07g055460.2, Solyc07g055480.1, Solyc07g055540.2, Solyc07g055580.1, Solyc07g055710.2, Solyc07g055790.1, Solyc07g055910.2, Solyc07g056010.2, Solyc07g056020.2, Solyc07g056030.2, Solyc07g056060.2, Solyc07g056070.1, Solyc07g056190.2, Solyc07g056250.2, Solyc07g056260.2, Solyc07g056270.2, Solyc07g056320.2, Solyc07g056340.2, Solyc07g056370.2, Solyc07g056480.2, Solyc07g056520.2,
Solyc07g056550.2, Solyc07g061800.2, Solyc07g061960.2, Solyc07g061980.1, Solyc07g062130.2, Solyc07g062170.1, Solyc07g062190.2, Solyc07g062200.1, Solyc07g062250.2, Solyc07g062340.1, Solyc07g062350.1, Solyc07g062470.2, Solyc07g062580.2, Solyc07g062670.1, Solyc07g062750.2, Solyc07g062770.2, Solyc07g062780.2, Solyc07g062850.2, Solyc07g062950.2, Solyc07g063010.2, Solyc07g063040.2, Solyc07g063050.1, Solyc07g063060.1, Solyc07g063070.1, Solyc07g063080.2,
Solyc07g063200.1, Solyc07g063240.2, Solyc07g063300.2, Solyc07g063350.2, Solyc07g063440.2, Solyc07g063480.2, Solyc07g063530.2, Solyc07g063560.2, Solyc07g063590.2, Solyc07g063610.2, Solyc07g063660.1, Solyc07g063730.1, Solyc07g063830.2, Solyc07g063930.2, Solyc07g063960.2, Solyc07g063970.2, Solyc07g063980.1, Solyc07g064010.2, Solyc07g064030.2, Solyc07g064200.2, Solyc07g064270.2, Solyc07g064300.2, Solyc07g064320.1, Solyc07g064330.2, Solyc07g064360.1,
Solyc07g064430.1, Solyc07g064470.2, Solyc07g064480.1, Solyc07g064500.2, Solyc07g064560.2, Solyc07g064580.2, Solyc07g064640.2, Solyc07g064760.1, Solyc07g064830.2, Solyc07g064910.2, Solyc07g064930.2, Solyc07g065000.2, Solyc07g065020.2, Solyc07g065030.2, Solyc07g065080.2, Solyc07g065090.1, Solyc07g065100.2, Solyc07g065130.2, Solyc07g065150.1, Solyc07g065160.2, Solyc07g065170.2, Solyc07g065180.2, Solyc07g065260.2, Solyc07g065320.2, Solyc07g065390.2,
Solyc07g065460.1, Solyc07g065500.1, Solyc07g065580.1, Solyc07g065810.2, Solyc07g065890.2, Solyc07g065940.1, Solyc07g065960.1, Solyc07g066000.2, Solyc07g066020.2, Solyc07g066110.1, Solyc07g066150.1, Solyc07g066160.1, Solyc07g066380.2, Solyc07g066420.2, Solyc07g066470.2, Solyc07g066510.2, Solyc07g066520.2, Solyc07g066540.1, Solyc07g066550.2, Solyc07g066600.2, Solyc07g066610.2, Solyc07g066620.2, Solyc07g066640.2, Solyc07g066670.2, Solyc08g005040.1,
Solyc08g005060.2, Solyc08g005070.2, Solyc08g005130.1, Solyc08g005190.2, Solyc08g005210.2, Solyc08g005280.1, Solyc08g005290.2, Solyc08g005300.1, Solyc08g005380.1, Solyc08g005500.2, Solyc08g005540.1, Solyc08g005560.2, Solyc08g005570.2, Solyc08g005720.2, Solyc08g005750.1, Solyc08g005790.2, Solyc08g005800.2, Solyc08g005870.1, Solyc08g005900.2, Solyc08g005910.2, Solyc08g005980.2, Solyc08g006000.2, Solyc08g006030.2, Solyc08g006090.2, Solyc08g006110.2,
Solyc08g006120.2, Solyc08g006270.1, Solyc08g006300.2, Solyc08g006440.2, Solyc08g006470.2, Solyc08g006490.1, Solyc08g006510.2, Solyc08g006520.1, Solyc08g006560.2, Solyc08g006690.1, Solyc08g006760.2, Solyc08g006810.1, Solyc08g006840.2, Solyc08g006890.2, Solyc08g007000.2, Solyc08g007060.2, Solyc08g007080.2, Solyc08g007160.2, Solyc08g007180.2, Solyc08g007190.2, Solyc08g007200.2, Solyc08g007210.2, Solyc08g007280.2, Solyc08g007300.1, Solyc08g007320.2,
Solyc08g007360.2, Solyc08g007390.2, Solyc08g007460.2, Solyc08g007500.2, Solyc08g007530.2, Solyc08g007560.1, Solyc08g007620.1, Solyc08g007800.2, Solyc08g007820.1, Solyc08g007920.1, Solyc08g007930.1, Solyc08g007940.2, Solyc08g008030.2, Solyc08g008140.2, Solyc08g008180.1, Solyc08g008490.2, Solyc08g008530.1, Solyc08g008560.1, Solyc08g008590.2, Solyc08g013710.2, Solyc08g013850.1, Solyc08g013910.2, Solyc08g013920.2, Solyc08g013960.1, Solyc08g013970.1,
Solyc08g013980.2, Solyc08g014010.2, Solyc08g014020.2, Solyc08g014190.2, Solyc08g014320.1, Solyc08g014350.1, Solyc08g014370.1, Solyc08g014440.2, Solyc08g014450.2, Solyc08g014490.1, Solyc08g014560.1, Solyc08g014570.2, Solyc08g015650.2, Solyc08g015670.2, Solyc08g015680.1, Solyc08g015710.1, Solyc08g015740.1, Solyc08g015780.2, Solyc08g016090.2, Solyc08g016200.2, Solyc08g016280.1, Solyc08g016380.1, Solyc08g016410.1, Solyc08g016430.1, Solyc08g016500.2,
Solyc08g016510.2, Solyc08g016550.2, Solyc08g016610.1, Solyc08g016710.1, Solyc08g016750.2, Solyc08g021810.1, Solyc08g021950.1, Solyc08g022000.1, Solyc08g022020.1, Solyc08g022030.2, Solyc08g022090.1, Solyc08g022110.2, Solyc08g022130.1, Solyc08g022210.2, Solyc08g023310.1, Solyc08g023380.1, Solyc08g023390.1, Solyc08g023440.2, Solyc08g023460.2, Solyc08g023570.1, Solyc08g023600.1, Solyc08g023630.2, Solyc08g023650.2, Solyc08g028760.1, Solyc08g028790.1,
Solyc08g028800.1, Solyc08g028850.1, Solyc08g029110.2, Solyc08g029150.1, Solyc08g029160.1, Solyc08g029210.1, Solyc08g036420.1, Solyc08g036600.1, Solyc08g036640.2, Solyc08g036660.2, Solyc08g041710.2, Solyc08g041730.1, Solyc08g041780.2, Solyc08g041820.2, Solyc08g041860.1, Solyc08g041970.1, Solyc08g041980.2, Solyc08g042110.1, Solyc08g043170.2, Solyc08g044230.1, Solyc08g044320.1, Solyc08g044340.1, Solyc08g044380.1, Solyc08g044390.1, Solyc08g044400.1,
Solyc08g044520.1, Solyc08g044530.1, Solyc08g044570.1, Solyc08g045670.1, Solyc08g045780.2, Solyc08g045790.1, Solyc08g048050.1, Solyc08g048100.1, Solyc08g048290.2, Solyc08g048430.2, Solyc08g048460.2, Solyc08g048520.1, Solyc08g048530.1, Solyc08g048540.1, Solyc08g053570.1, Solyc08g059660.1, Solyc08g059750.1, Solyc08g059770.1, Solyc08g060850.1, Solyc08g060860.2, Solyc08g060910.1, Solyc08g061040.1, Solyc08g061050.1, Solyc08g061070.1, Solyc08g061140.2,
Solyc08g061310.1, Solyc08g061340.1, Solyc08g061430.1, Solyc08g061460.1, Solyc08g061470.1, Solyc08g061480.2, Solyc08g061570.1, Solyc08g061620.1, Solyc08g061630.2, Solyc08g061650.2, Solyc08g061690.1, Solyc08g061850.2, Solyc08g061870.1, Solyc08g061900.1, Solyc08g061960.2, Solyc08g062090.1, Solyc08g062180.1, Solyc08g062200.1, Solyc08g062220.2, Solyc08g062310.1, Solyc08g062360.2, Solyc08g062470.1, Solyc08g062480.1, Solyc08g062510.2, Solyc08g062530.1,
Solyc08g062560.2, Solyc08g062650.2, Solyc08g062800.2, Solyc08g062820.2, Solyc08g062980.1, Solyc08g063050.2, Solyc08g065130.1, Solyc08g065140.1, Solyc08g065180.1, Solyc08g065200.1, Solyc08g065220.2, Solyc08g065260.2, Solyc08g065290.1, Solyc08g065310.2, Solyc08g065390.1, Solyc08g065410.1, Solyc08g065800.1, Solyc08g065830.2, Solyc08g065840.2, Solyc08g065860.2, Solyc08g065900.2, Solyc08g065920.2, Solyc08g065960.1, Solyc08g065970.2, Solyc08g066010.2,
Solyc08g066060.1, Solyc08g066070.1, Solyc08g066080.1, Solyc08g066100.2, Solyc08g066120.2, Solyc08g066170.2, Solyc08g066280.1, Solyc08g066290.2, Solyc08g066350.1, Solyc08g066410.1, Solyc08g066450.1, Solyc08g066490.2, Solyc08g066540.2, Solyc08g066570.1, Solyc08g066600.2, Solyc08g066640.2, Solyc08g066670.2, Solyc08g066700.2, Solyc08g066750.2, Solyc08g066770.2, Solyc08g066830.1, Solyc08g066920.1, Solyc08g067030.2, Solyc08g067050.2, Solyc08g067060.1,
Solyc08g067230.2, Solyc08g067240.2, Solyc08g067260.2, Solyc08g067280.1, Solyc08g067300.1, Solyc08g067320.1, Solyc08g067330.1, Solyc08g067340.2, Solyc08g067400.1, Solyc08g067420.2, Solyc08g067470.2, Solyc08g067510.1, Solyc08g067600.1, Solyc08g067640.1, Solyc08g067650.1, Solyc08g067660.2, Solyc08g067710.1, Solyc08g067730.1, Solyc08g067940.2, Solyc08g067990.1, Solyc08g068030.1, Solyc08g068080.2, Solyc08g068100.2, Solyc08g068120.1, Solyc08g068190.2,
Solyc08g068240.1, Solyc08g068260.1, Solyc08g068280.1, Solyc08g068350.2, Solyc08g068360.1, Solyc08g068390.2, Solyc08g068400.2, Solyc08g068410.1, Solyc08g068450.1, Solyc08g068540.2, Solyc08g068600.2, Solyc08g068660.1, Solyc08g068710.1, Solyc08g068750.1, Solyc08g068800.2, Solyc08g068860.2, Solyc08g068960.2, Solyc08g069050.2, Solyc08g069070.1, Solyc08g074240.2, Solyc08g074300.2, Solyc08g074440.2, Solyc08g074480.1, Solyc08g074520.1, Solyc08g074600.2,
Solyc08g074720.2, Solyc08g074780.2, Solyc08g074940.2, Solyc08g075000.2, Solyc08g075090.2, Solyc08g075120.2, Solyc08g075200.1, Solyc08g075280.2, Solyc08g075290.1, Solyc08g075310.2, Solyc08g075320.2, Solyc08g075370.2, Solyc08g075410.2, Solyc08g075700.2, Solyc08g075730.2, Solyc08g075830.2, Solyc08g076000.2, Solyc08g076010.2, Solyc08g076020.2, Solyc08g076050.2, Solyc08g076060.2, Solyc08g076130.2, Solyc08g076190.2, Solyc08g076310.2, Solyc08g076370.2,
Solyc08g076400.2, Solyc08g076420.2, Solyc08g076620.1, Solyc08g076650.2, Solyc08g076660.2, Solyc08g076670.2, Solyc08g076690.1, Solyc08g076780.1, Solyc08g076800.2, Solyc08g076830.1, Solyc08g076960.1, Solyc08g076970.2, Solyc08g077030.2, Solyc08g077150.2, Solyc08g077200.2, Solyc08g077220.2, Solyc08g077250.2, Solyc08g077490.1, Solyc08g077500.2, Solyc08g077530.2, Solyc08g077700.2, Solyc08g077730.2, Solyc08g077910.2, Solyc08g077930.2, Solyc08g078090.1,
Solyc08g078100.1, Solyc08g078240.2, Solyc08g078250.2, Solyc08g078300.2, Solyc08g078320.2, Solyc08g078410.1, Solyc08g078430.2, Solyc08g078440.2, Solyc08g078500.2, Solyc08g078520.2, Solyc08g078550.1, Solyc08g078560.2, Solyc08g078600.2, Solyc08g078610.2, Solyc08g078630.2, Solyc08g078670.2, Solyc08g078870.1, Solyc08g078880.2, Solyc08g078890.1, Solyc08g078950.2, Solyc08g079020.2, Solyc08g079030.2, Solyc08g079050.1, Solyc08g079070.2, Solyc08g079150.1,
Solyc08g079200.1, Solyc08g079210.1, Solyc08g079220.1, Solyc08g079450.2, Solyc08g079480.2, Solyc08g079510.2, Solyc08g079600.2, Solyc08g079650.2, Solyc08g079690.2, Solyc08g079760.2, Solyc08g079860.1, Solyc08g079890.1, Solyc08g079910.1, Solyc08g079990.1, Solyc08g080030.2, Solyc08g080050.2, Solyc08g080140.2, Solyc08g080190.2, Solyc08g080240.2, Solyc08g080300.1, Solyc08g080320.2, Solyc08g080330.1, Solyc08g080380.2, Solyc08g080390.2, Solyc08g080450.1,
Solyc08g080470.2, Solyc08g080500.2, Solyc08g080520.2, Solyc08g080590.2, Solyc08g080600.1, Solyc08g080610.1, Solyc08g080620.1, Solyc08g080680.2, Solyc08g080700.1, Solyc08g080730.2, Solyc08g080740.2, Solyc08g080760.1, Solyc08g080870.2, Solyc08g080880.1, Solyc08g080910.2, Solyc08g080930.1, Solyc08g080980.2, Solyc08g080990.2, Solyc08g081000.2, Solyc08g081030.1, Solyc08g081320.2, Solyc08g081410.2, Solyc08g081420.2, Solyc08g081600.1, Solyc08g081610.2,
Solyc08g081650.1, Solyc08g081710.2, Solyc08g081740.2, Solyc08g081750.2, Solyc08g081920.2, Solyc08g081940.2, Solyc08g082040.2, Solyc08g082060.2, Solyc08g082100.2, Solyc08g082110.2, Solyc08g082130.2, Solyc08g082140.1, Solyc08g082160.2, Solyc08g082180.2, Solyc08g082210.2, Solyc08g082270.2, Solyc08g082280.2, Solyc08g082370.1, Solyc08g082380.1, Solyc08g082430.2, Solyc08g082440.2, Solyc08g082450.2, Solyc08g082460.2, Solyc08g082520.1, Solyc08g082540.2,
Solyc08g082610.2, Solyc08g082620.2, Solyc08g082660.2, Solyc08g082680.2, Solyc08g082710.2, Solyc08g082720.2, Solyc08g082730.2, Solyc08g082740.2, Solyc08g082770.2, Solyc08g082790.2, Solyc08g082800.2, Solyc08g082980.2, Solyc08g082990.2, Solyc08g083130.2, Solyc08g083140.2, Solyc08g083170.1, Solyc08g083200.2, Solyc08g083240.2, Solyc08g083250.2, Solyc08g083400.2, Solyc08g083500.1, Solyc08g083510.1, Solyc09g005030.1, Solyc09g005070.1, Solyc09g005120.2,
Solyc09g005130.2, Solyc09g005140.1, Solyc09g005150.1, Solyc09g005230.2, Solyc09g005330.2, Solyc09g005370.1, Solyc09g005410.1, Solyc09g005590.2, Solyc09g005610.2, Solyc09g005640.2, Solyc09g005680.1, Solyc09g005820.1, Solyc09g005850.2, Solyc09g005900.2, Solyc09g005950.2, Solyc09g005990.2, Solyc09g007030.2, Solyc09g007200.2, Solyc09g007230.2, Solyc09g007270.2, Solyc09g007320.2, Solyc09g007380.2, Solyc09g007410.2, Solyc09g007650.1, Solyc09g007660.1,
Solyc09g007680.2, Solyc09g007880.1, Solyc09g007900.2, Solyc09g007930.2, Solyc09g007980.1, Solyc09g007990.2, Solyc09g008070.2, Solyc09g008170.1, Solyc09g008230.2, Solyc09g008260.2, Solyc09g008340.2, Solyc09g008380.2, Solyc09g008460.2, Solyc09g008550.2, Solyc09g008560.2, Solyc09g008610.2, Solyc09g008630.2, Solyc09g008690.1, Solyc09g008720.1, Solyc09g008740.1, Solyc09g008810.2, Solyc09g008840.2, Solyc09g008860.2, Solyc09g008930.2, Solyc09g008940.2,
Solyc09g008990.2, Solyc09g009120.2, Solyc09g009190.2, Solyc09g009250.2, Solyc09g009270.1, Solyc09g009280.1, Solyc09g009400.2, Solyc09g009500.2, Solyc09g009520.2, Solyc09g009540.2, Solyc09g009620.1, Solyc09g009650.2, Solyc09g009680.2, Solyc09g009690.2, Solyc09g009700.2, Solyc09g009720.1, Solyc09g009750.1, Solyc09g009760.1, Solyc09g009770.2, Solyc09g009970.2, Solyc09g009990.2, Solyc09g010060.2, Solyc09g010080.2, Solyc09g010140.1, Solyc09g010150.2,
Solyc09g010190.2, Solyc09g010250.1, Solyc09g010260.2, Solyc09g010300.2, Solyc09g010330.2, Solyc09g010370.2, Solyc09g010550.2, Solyc09g010620.1, Solyc09g010640.2, Solyc09g010660.2, Solyc09g010670.2, Solyc09g010730.1, Solyc09g010870.2, Solyc09g010880.2, Solyc09g010890.1, Solyc09g010940.2, Solyc09g010970.2, Solyc09g011030.2, Solyc09g011040.1, Solyc09g011110.1, Solyc09g011140.2, Solyc09g011160.2, Solyc09g011180.1, Solyc09g011270.2, Solyc09g011310.2,
Solyc09g011380.2, Solyc09g011400.1, Solyc09g011410.2, Solyc09g011420.2, Solyc09g011440.1, Solyc09g011510.2, Solyc09g011670.2, Solyc09g011710.2, Solyc09g011750.2, Solyc09g011800.2, Solyc09g011870.1, Solyc09g011900.1, Solyc09g011950.1, Solyc09g012030.1, Solyc09g013070.2, Solyc09g013080.2, Solyc09g013110.2, Solyc09g013140.1, Solyc09g014200.1, Solyc09g014210.1, Solyc09g014300.2, Solyc09g014420.1, Solyc09g014470.1, Solyc09g014480.1, Solyc09g014500.2,
Solyc09g014510.2, Solyc09g014590.2, Solyc09g014630.1, Solyc09g014740.2, Solyc09g014750.1, Solyc09g014780.2, Solyc09g014790.2, Solyc09g014840.1, Solyc09g014850.2, Solyc09g014870.1, Solyc09g015070.2, Solyc09g015190.1, Solyc09g015470.2, Solyc09g015520.2, Solyc09g015530.2, Solyc09g015670.2, Solyc09g015710.1, Solyc09g015840.2, Solyc09g016930.1, Solyc09g017980.1, Solyc09g018000.1, Solyc09g018110.1, Solyc09g018120.1, Solyc09g018150.1, Solyc09g018170.2
